A KEGG organism pathway
Organism: Streptomyces platensis (Prokaryotes > Bacteria > Actinomycetota > Streptomyces)
The steps and any description are KEGG's general ones. This genome's genes are matched to them by orthology.
Only part of this genome's gene assignments is listed here.

[Reactions]
Dolichyl phosphate D-mannose + [Protein]-L-serine <=> Dolichyl phosphate + G13027 (R07620, EC 2.4.1.109). Catalysed by dolichyl-phosphate-mannose-protein mannosyltransferase: CP981_16070.

This pathway is Other types of O-glycan biosynthesis - Streptomyces platensis.
KEGG pathway spla00514
Class: Metabolism > Glycan biosynthesis and metabolism
